A KEGG organism pathway
Organism: Pedobacter terrestris AW1-32
Derived from the reference map by orthology, which does not show that the pathway is active here.
Only part of this genome's gene assignments is listed here.

Reactions
  UDP-N-acetyl-alpha-D-glucosamine => UDP-3-O-(3-hydroxytetradecanoyl)-N-acetylglucosamine. (3R)-3-Hydroxytetradecanoyl-[acyl-carrier protein] + UDP-N-acetyl-alpha-D-glucosamine <=> Acyl-carrier protein + UDP-3-O-(3-hydroxytetradecanoyl)-N-acetylglucosamine (R04567, EC 2.3.1.129). Catalysed by UDP-N-acetylglucosamine acyltransferase: lpxA (ACJVDH_20510).
  Lipid A disaccharide => 2,3,2'3'-Tetrakis(3-hydroxytetradecanoyl)-D-glucosaminyl-1,6-beta-D-glucosamine 1,4'-bisphosphate. ATP + Lipid A disaccharide <=> ADP + 2,3,2'3'-Tetrakis(3-hydroxytetradecanoyl)-D-glucosaminyl-1,6-beta-D-glucosamine 1,4'-bisphosphate (R04657, EC 2.7.1.130). Catalysed by tetraacyldisaccharide 4'-kinase: lpxK (ACJVDH_16320).

The pathway described above: Lipopolysaccharide biosynthesis - Pedobacter terrestris AW1-32
KEGG pathway peda00540
Class: Metabolism > Glycan biosynthesis and metabolism
